Glycerol fermentation in Magnusiomyces paraingens

Class: Polyol metabolism. Proteins placed by automatic annotation (unreviewed entries).

Sub-pathway: glycerone phosphate from glycerol (oxidative route)
Step 2 of 2: glycerone kinase (EC 2.7.1.29); triokinase (EC 2.7.1.28). Genes: SAPINGB_P002914 (A0A5E8BH56)
  dihydroxyacetone + ATP = dihydroxyacetone phosphate + ADP + H(+) [RHEA:15773]
  D-glyceraldehyde + ATP = D-glyceraldehyde 3-phosphate + ADP + H(+) [RHEA:13941]
